Organism: Nocardia donostiensis. Proteins placed by automatic annotation (unreviewed entries).

Sub-pathway: FMN from riboflavin (ATP route)
Step 1 of 1: riboflavin kinase (EC 2.7.1.26); FAD synthase (EC 2.7.7.2). Genes: B0T46_16380 (A0A1W0AU36)
  riboflavin + ATP = FMN + ADP + H(+) [RHEA:14357]
  FMN + ATP + H(+) = FAD + diphosphate [RHEA:17237]

Pathway: FMN biosynthesis (cofactor biosynthesis) in Nocardia donostiensis.
